9646 (GEMsforTrophicLevels): genome-scale metabolic model of Ailuropoda melanoleuca
The genome-scale metabolic model of Giant Panda

The model has 12809 reactions, 8322 metabolites and 3414 genes. Metabolites by compartment: cytosol 3301, extracellular 1665, mitochondria 947, endoplasmic reticulum 930, peroxisome 510, lysosome 457, Golgi apparatus 334, nucleus 176, inner mitochondria 2.

Subsystems (reactions, genes):
- Transport reactions: 4129, 602
- Exchange/demand reactions: 1648, 0
- Drug metabolism: 554, 41
- Fatty acid oxidation: 519, 66
- Bile acid biosynthesis: 243, 82
- Peptide metabolism: 242, 0
- Formation and hydrolysis of cholesterol esters: 179, 4
- Leukotriene metabolism: 170, 170
- Phenylalanine, tyrosine and tryptophan biosynthesis: 159, 185
- Xenobiotics metabolism: 148, 69
- Isolated: 146, 911
- Arachidonic acid metabolism: 135, 87
- Carnitine shuttle (endoplasmic reticular): 131, 6
- Nucleotide metabolism: 125, 149
- Sphingolipid metabolism: 123, 128
- Carnitine shuttle (mitochondrial): 112, 7
- Purine metabolism: 108, 144
- Glycerophospholipid metabolism: 102, 106
- Arginine and proline metabolism: 100, 60
- Miscellaneous: 98, 81
- N-glycan metabolism: 95, 68
- Inositol phosphate metabolism: 93, 108
- Retinol metabolism: 83, 90
- Tyrosine metabolism: 77, 45
- Pyrimidine metabolism: 76, 71
- Glycerolipid metabolism: 76, 63
- Keratan sulfate degradation: 76, 13
- Fatty acid biosynthesis: 75, 24
- Omega-3 fatty acid metabolism: 75, 48
- Glycine, serine and threonine metabolism: 68, 52
- Fatty acid activation (cytosolic): 67, 16
- Estrogen metabolism: 66, 56
- Prostaglandin biosynthesis: 66, 42
- Folate metabolism: 65, 21
- Acyl-CoA hydrolysis: 64, 7
- Steroid metabolism: 64, 59
- Cholesterol metabolism: 61, 29
- Omega-6 fatty acid metabolism: 59, 38
- Beta oxidation of even-chain fatty acids (mitochondrial): 59, 12
- Keratan sulfate biosynthesis: 59, 21
- Valine, leucine, and isoleucine metabolism: 58, 68
- Eicosanoid metabolism: 57, 38
- Carnitine shuttle (cytosolic): 57, 3
- Fatty acid activation (endoplasmic reticular): 55, 11
- Vitamin E metabolism: 51, 34
- Beta oxidation of even-chain fatty acids (peroxisomal): 50, 9
- Pool reactions: 49, 18
- Cysteine and methionine metabolism: 47, 53
- Tricarboxylic acid cycle and glyoxylate/dicarboxylate metabolism: 46, 49
- Chondroitin / heparan sulfate biosynthesis: 45, 44
- Chondroitin sulfate degradation: 44, 16
- Lysine metabolism: 42, 50
- Glycolysis / Gluconeogenesis: 41, 74
- Alanine, aspartate and glutamate metabolism: 40, 39
- Starch and sucrose metabolism: 38, 26
- Beta oxidation of unsaturated fatty acids (n-9) (peroxisomal): 38, 9
- Beta oxidation of odd-chain fatty acids (mitochondrial): 38, 11
- Glycosphingolipid biosynthesis-lacto and neolacto series: 38, 23
- Nicotinate and nicotinamide metabolism: 37, 46
- Protein degradation: 36, 19
- Amino sugar and nucleotide sugar metabolism: 35, 28
- Linoleate metabolism: 35, 39
- Pyruvate metabolism: 34, 44
- Blood group biosynthesis: 34, 11
- Vitamin D metabolism: 34, 10
- Glycosphingolipid biosynthesis-ganglio series: 33, 22
- Bile acid recycling: 33, 16
- Fatty acid biosynthesis (unsaturated): 32, 15
- Pentose phosphate pathway: 30, 29
- Fatty acid biosynthesis (even-chain): 30, 7
- Heparan sulfate degradation: 30, 13
- Fatty acid biosynthesis (odd-chain): 29, 1
- Cholesterol biosynthesis 1 (Bloch pathway): 27, 23
- Glycosylphosphatidylinositol (GPI)-anchor biosynthesis: 27, 25
- Biopterin metabolism: 27, 12
- Protein assembly: 25, 13
- Propanoate metabolism: 23, 39
- Fructose and mannose metabolism: 22, 33
- Metabolism of other amino acids: 22, 27
- Beta oxidation of poly-unsaturated fatty acids (mitochondrial): 22, 10
- Androgen metabolism: 22, 17
- Aminoacyl-tRNA biosynthesis: 21, 22
- Acylglycerides metabolism: 21, 40
- Beta oxidation of unsaturated fatty acids (n-9) (mitochondrial): 21, 13
- Glycosphingolipid metabolism: 21, 74
- Porphyrin metabolism: 21, 20
- Fatty acid elongation (even-chain): 20, 15
- Pantothenate and CoA biosynthesis: 20, 14
- Tryptophan metabolism: 19, 25
- O-glycan metabolism: 19, 30
- Beta oxidation of phytanic acid (peroxisomal): 19, 23
- Beta oxidation of di-unsaturated fatty acids (n-6) (peroxisomal): 19, 11
- Beta oxidation of di-unsaturated fatty acids (n-6) (mitochondrial): 19, 15
- Histidine metabolism: 18, 55
- Serotonin and melatonin biosynthesis: 18, 55
- Artificial reactions: 18, 0
- Phosphatidylinositol phosphate metabolism: 18, 20
- Glutathione metabolism: 17, 30
- Beta oxidation of unsaturated fatty acids (n-7) (mitochondrial): 17, 13
- Terpenoid backbone biosynthesis: 17, 16
- Pentose and glucuronate interconversions: 16, 12
- Beta-alanine metabolism: 16, 23
- Cholesterol biosynthesis 3 (Kandustch-Russell pathway): 16, 9
- Ether lipid metabolism: 16, 47
- Ascorbate and aldarate metabolism: 16, 12
- Galactose metabolism: 15, 24
- Biotin metabolism: 14, 5
- Fatty acid elongation (odd-chain): 12, 15
- Fatty acid desaturation (even-chain): 12, 6
- Beta oxidation of branched-chain fatty acids (mitochondrial): 12, 8
- Dietary fiber binding: 12, 0
- Glycosphingolipid biosynthesis-globo series: 11, 15
- Vitamin B6 metabolism: 11, 6
- Protein modification: 10, 199
- Oxidative phosphorylation: 10, 97
- ROS detoxification: 10, 4
- Ubiquinone synthesis: 10, 3
- Butanoate metabolism: 9, 18
- Vitamin A metabolism: 9, 6
- Sulfur metabolism: 8, 9
- C5-branched dibasic acid metabolism: 8, 3
- Carnitine shuttle (peroxisomal): 8, 6
- Beta oxidation of unsaturated fatty acids (n-7) (peroxisomal): 8, 9
- Glucocorticoid biosynthesis: 8, 4
- Thiamine metabolism: 7, 5
- Lipoic acid metabolism: 6, 3
- Riboflavin metabolism: 6, 11
- Phenylalanine metabolism: 6, 3
- Cholesterol biosynthesis 2: 4, 3
- Vitamin B12 metabolism: 4, 2
- Heme synthesis: 4, 2
- CoA synthesis: 4, 2
- Fatty acid desaturation (odd-chain): 2, 2
- Alkaloids biosynthesis: 2, 0
- Vitamin C metabolism: 2, 4
- Heme degradation: 2, 2
- Urea cycle: 2, 1
- Vitamin B2 metabolism: 2, 2
- Hippurate metabolism: 2, 0
- Reactions with no subsystem: 2, 0
- Beta oxidation of odd-chain fatty acids (peroxisomal): 1, 0
- CoA catabolism: 1, 0
- Triacylglycerol synthesis: 1, 0
- Caffeine metabolism: 1, 0

Biomass reaction biomass_components: alanine [cytosol] + arginine [cytosol] + asparagine [cytosol] + aspartate [cytosol] + cholesterol [cytosol] + cholesterol-ester pool [endoplasmic reticulum] + CL pool [cytosol] + cysteine [cytosol] + DNA [nucleus] + DNA-5-methylcytosine [nucleus] + glutamate [cytosol] + glutamine [cytosol] + glycine [cytosol] + histidine [cytosol] + isoleucine [cytosol] + leucine [cytosol] + lipid droplet [cytosol] + lysine [cytosol] + methionine [cytosol] + phenylalanine [cytosol] + phosphatidate-LD-TAG pool [cytosol] + PI pool [cytosol] + proline [cytosol] + RNA [cytosol] + serine [cytosol] + SM pool [cytosol] + threonine [cytosol] + tryptophan [cytosol] + tyrosine [cytosol] + valine [cytosol] + glycogen [cytosol] + cofactors and vitamins [cytosol] => biomass [cytosol]

Biomass reaction Generic Human Biomass Reaction: 0.505626 alanine [cytosol] + 0.35926 arginine [cytosol] + 0.279425 asparagine [cytosol] + 0.352607 aspartate [cytosol] + 20.7045 ATP [cytosol] + 0.020401 cholesterol [cytosol] + 0.011658 CL pool [cytosol] + 0.039036 CTP [cytosol] + 0.046571 cysteine [cytosol] + 0.013183 dATP [nucleus] + 0.009442 dCTP [nucleus] + 0.009898 dGTP [nucleus] + 0.013091 dTTP [nucleus] + 0.275194 glucose-6-phosphate [cytosol] + 0.385872 glutamate [cytosol] + 0.325996 glutamine [cytosol] + 0.538891 glycine [cytosol] + 0.036117 GTP [cytosol] + 20.6508 H2O [cytosol] + 0.126406 histidine [cytosol] + 0.286078 isoleucine [cytosol] + 0.545544 leucine [cytosol] + 0.592114 lysine [cytosol] + 0.153018 methionine [cytosol] + 0.154463 PC-LD pool [cytosol] + 0.055374 PE-LD pool [cytosol] + 0.259466 phenylalanine [cytosol] + 0.023315 PI pool [cytosol] + 0.412484 proline [cytosol] + 0.005829 PS-LD pool [cytosol] + 0.392525 serine [cytosol] + 0.017486 SM pool [cytosol] + 0.31269 threonine [cytosol] + 0.013306 tryptophan [cytosol] + 0.159671 tyrosine [cytosol] + 0.053446 UTP [cytosol] + 0.352607 valine [cytosol] + 0.002914 PG-CL pool [cytosol] => 20.6508 ADP [cytosol] + 20.6508 H+ [cytosol] + 20.6508 Pi [cytosol] + biomass [cytosol]